Organism: Flavobacterium humi. Proteins placed by automatic annotation (unreviewed entries).

Sub-pathway: glycine from L-serine
Step 1 of 1: glycine hydroxymethyltransferase (EC 2.1.2.1). Genes: glyA (E4635_09540, A0A4Z0L8I5)
  (6R)-5,10-methylene-5,6,7,8-tetrahydrofolate + glycine + H2O = (6S)-5,6,7,8-tetrahydrofolate + L-serine [RHEA:15481]

Pathway: glycine biosynthesis (amino-acid biosynthesis) in Flavobacterium humi.
